# Nitrogen metabolism - Sulfurimonas denitrificans
KEGG pathway tdn00910
Organism: Sulfurimonas denitrificans (Prokaryotes > Bacteria > Campylobacterota > Sulfurimonas)
Derived from the reference map by orthology, which does not show that the pathway is active here.
Class: Metabolism > Energy metabolism

The biological process of the nitrogen cycle is a complex interplay among different microorganisms catalyzing different reactions, where nitrogen is found in various oxidation states ranging from +5 in nitrate to -3 in ammonia. The core nitrogen cycle involves four reduction pathways and two oxidation pathways. Nitrogen fixation is the process of reducing atmospheric molecular nitrogen to ammonia, a biologically useful reduced form incorporated into amino acids and other vital compounds. The ability of fixing atmospheric nitrogen by the nitrogenase enzyme complex is present in restricted prokaryotes (diazotrophs). The other reduction pathways are assimilatory nitrate reduction and dissimilatory nitrate reduction both for conversion to ammonia, and denitrification. Denitrification is a respiration in which nitrate or nitrite is reduced as a terminal electron acceptor under low oxygen or anoxic conditions, producing gaseous nitrogen compounds (N2, NO and N2O) to the atmosphere. The two oxidation pathways are nitrification and anaerobic ammonium oxidation (anammox). Nitrification is the oxidation of ammonia (NH3) with oxygen into nitrite followed by the oxidation of nitrite into nitrate. The first step is performed by ammonia-oxidizing microorganisms (e.g., Nitrosomonas and Nitrosococcus) and the second step by nitrite-oxidizing microorganisms (e.g., Nitrobacter). Anammox is a biochemical process of oxidizing ammonium (NH4+) into dinitrogen gas (N2) using nitrite as an electron acceptor. It occurs in the anammoxosome, a membrane bound compartment inside the cytoplasm, of anammox bacteria (e.g., Planctomycetes).

Denitrification, nitrate => nitrogen (module M00529, complete in this genome):
1. Nitrate <=> Nitrite. Nitrite + Acceptor + H2O <=> Nitrate + Reduced acceptor (R00798, EC 1.7.99.-). Catalysed by nitrate reductase (cytochrome): Suden_1514; nitrate reductase (cytochrome), electron transfer subunit: Suden_1517.
  Alternative to step 1: Nitrate => Nitrite. 2 Ferrocytochrome + Nitrate <=> 2 Ferricytochrome + Nitrite + H2O (R03071, EC 1.9.6.1). Catalysed by nitrate reductase (cytochrome): Suden_1514.
2. Nitrite => Nitric oxide. Nitric oxide + H2O + Ferricytochrome c <=> Nitrite + Ferrocytochrome c + H+ (R00783, EC 1.7.2.1). Catalysed by nitrite reductase (NO-forming) / hydroxylamine reductase: Suden_1985. Alternatively: Nitric oxide + H2O + Oxidized azurin <=> Nitrite + Reduced azurin + H+ (R00785, EC 1.7.2.1). Catalysed by nitrite reductase (NO-forming) / hydroxylamine reductase: Suden_1985.
3. Nitric oxide => Nitrous oxide. 2 Nitric oxide + 2 Ferrocytochrome c + 2 H+ <=> Nitrous oxide + 2 Ferricytochrome c + H2O (R00294, EC 1.7.2.5). Catalysed by nitric oxide reductase subunit C: Suden_1983; nitric oxide reductase subunit B: Suden_1984.
4. Nitrous oxide => Nitrogen. Nitrogen + 2 Ferricytochrome c + H2O <=> Nitrous oxide + 2 Ferrocytochrome c + 2 H+ (R02804, EC 1.7.2.4). Catalysed by nitrous-oxide reductase: Suden_1770, NosZ (Suden_1298).

Further reactions:
  Nitrite => Ammonia. Ammonia + 2 H2O + 6 Oxidized ferredoxin <=> Nitrite + 6 Reduced ferredoxin + 6 H+ (R00790, EC 1.7.7.1). Catalysed by ferredoxin-nitrite reductase: Suden_1241.
  Ammonia => L-Glutamine. ATP + L-Glutamate + Ammonia <=> ADP + Orthophosphate + L-Glutamine (R00253, EC 6.3.1.2). Catalysed by glutamine synthetase: Suden_1889.
  L-Glutamate <=> Ammonia. L-Glutamate + NADP+ + H2O <=> 2-Oxoglutarate + Ammonia + NADPH + H+ (R00248, EC 1.4.1.13, 1.4.1.4). Catalysed by glutamate dehydrogenase (NADP+): Suden_1510; glutamate synthase (NADPH) large chain: Suden_1176; glutamate synthase (NADPH) small chain: Suden_1175.
  L-Glutamine => L-Glutamate. 2 L-Glutamate + NADP+ <=> L-Glutamine + 2-Oxoglutarate + NADPH + H+ (R00114, EC 1.4.1.13). Catalysed by glutamate synthase (NADPH) large chain: Suden_1176; glutamate synthase (NADPH) small chain: Suden_1175.
  CO2 => HCO3-. HCO3- + H+ <=> CO2 + H2O (R10092, EC 4.2.1.1). Catalysed by carbonic anhydrase: Suden_0162; carbonic anhydrase: Suden_1236.
  Hydroxylamine => Ammonia. Ammonia + NAD+ + H2O <=> Hydroxylamine + NADH + H+ (R00143, EC 1.7.99.1). Catalysed by nitrite reductase (NO-forming) / hydroxylamine reductase: Suden_1985.
  2-Nitropropane => Nitrite. Ethylnitronate + Oxygen + Reduced FMN <=> Acetaldehyde + Nitrite + FMN + H2O (R00025, EC 1.13.12.16). Catalysed by nitronate monooxygenase: Suden_0721.
  Nitrile => Ammonia. Nitrile + 2 H2O <=> Carboxylate + Ammonia (R00540, EC 3.5.5.1). Catalysed by nitrilase: Suden_0762.

Modules complete in this genome:
  Denitrification, nitrate => nitrogen (M00529)
